Lipoprotein biosynthesis (signal peptide cleavage) in Thiopseudomonas denitrificans

Class: Protein modification. Proteins placed by automatic annotation (unreviewed entries).

Other members. Genes: lspA (DFQ45_103163, A0A4R6U2N5)
